Energy Metabolism in Treponema porcinum ATCC BAA 908
Subsystem of EMBL GEMs Treponema porcinum ATCC BAA 908, a genome-scale metabolic model of Treponema porcinum ATCC BAA 908. It holds 5 reactions and 4 genes.
The model file names no subsystems; reactions are grouped by the subsystem or pathway that their identifiers have in BiGG, VMH, KEGG or MetaCyc, so a group may be only a fragment of its pathway.

1. Quinon:iron(III) oxidoreductase
   2 Fe3+ [extracellular space] + Ubiquinol [cytosol] → 2 Fe2+ [extracellular space] + 2 H+ [extracellular space] + Ubiquinone [cytosol]

2. Ferredoxin NADPH linked hydrogenase
   2 H2 + NADP+ + Ferredoxin (oxidized form 4:2) ⇌ 3 H+ + NADPH + Ferredoxin (reduced form 4:2)  (cytosol)

3. NADH dehydrogenase
   3 H+ [cytosol] + NADH [cytosol] + Ubiquinone [cytosol] → NAD+ [cytosol] + 2 H+ [extracellular space] + Ubiquinol [cytosol]
   Genes: B5D55_RS02810

4. Rubredoxin oxidoreductase
   NADH + 2 Rubredoxin oxidized → H+ + NAD+ + 2 Rubredoxin reduced  (cytosol)
   Genes: WP_078933220.1 and B5D55_RS06620

5. Rubredoxin oxygen reductase
   4 H+ + O2 + 4 Rubredoxin reduced → 2 H2O + 4 Rubredoxin oxidized  (cytosol)
   Genes: WP_078933220.1 and B5D55_RS06665

Genes: B5D55_RS02810, WP_078933220.1, B5D55_RS06620, B5D55_RS06665